Secondary metabolism > terpenoids > isoprenyl diphosphate biosynthesis
Lactuca sativa, MapMan bin assignment (PLAZA 5.0)

Identifier: 9.1.3
Parent bin: Secondary metabolism > terpenoids
Child terms with annotated genes: Secondary metabolism > terpenoids > isoprenyl diphosphate biosynthesis > geranyl diphosphate synthase complex (2); Secondary metabolism > terpenoids > isoprenyl diphosphate biosynthesis > farnesyl diphosphate synthase (2); Secondary metabolism > terpenoids > isoprenyl diphosphate biosynthesis > isoprenyl diphosphate synthase (IDS) (4)

Secondary metabolism > terpenoids > isoprenyl diphosphate biosynthesis > geranyl diphosphate synthase complex (2):
Lsat_1_v5_gn_7_48281, Lsat_1_v5_gn_5_30040

Secondary metabolism > terpenoids > isoprenyl diphosphate biosynthesis > farnesyl diphosphate synthase (2):
- Lsat_1_v5_gn_5_2060
- Lsat_1_v5_gn_7_114941

Secondary metabolism > terpenoids > isoprenyl diphosphate biosynthesis > isoprenyl diphosphate synthase (IDS) (4):
- Lsat_1_v5_gn_5_30040
- Lsat_1_v5_gn_7_48281
- Lsat_1_v5_gn_3_65220
- Lsat_1_v5_gn_3_79400
